Organism: Mycolicibacterium aurum. Proteins placed by automatic annotation (unreviewed entries).

Sub-pathway: sulfite from sulfate
Step 1 of 3: sulfate adenylyltransferase (EC 2.7.7.4). Genes: cysD_2 (NCTC10437_04150, A0A448IXE7)
  sulfate + ATP + H(+) = adenosine 5'-phosphosulfate + diphosphate [RHEA:18133]
Step 1 of 3: sulfate adenylyltransferase (EC 2.7.7.4); adenylyl-sulfate kinase (EC 2.7.1.25). Genes: cysNC_2 (NCTC10437_04149, A0A3S4S5Z9), cysNC_1 (NCTC10437_00385, A0A3S5EIW4)
  sulfate + ATP + H(+) = adenosine 5'-phosphosulfate + diphosphate [RHEA:18133]
  adenosine 5'-phosphosulfate + ATP = 3'-phosphoadenylyl sulfate + ADP + H(+) [RHEA:24152]

Pathway: hydrogen sulfide biosynthesis (sulfur metabolism) in Mycolicibacterium aurum.
